# RNA polymerase - Apilactobacillus kunkeei
KEGG pathway lku03020
Organism: Apilactobacillus kunkeei (Prokaryotes > Bacteria > Bacilli > Apilactobacillus)
The steps and any description are KEGG's general ones. This genome's genes are matched to them by orthology.
Class: Genetic Information Processing > Transcription

Genes
* APS55_04830: DNA-directed RNA polymerase subunit beta [K03043; EC 2.7.7.6]
* APS55_04835: DNA-directed RNA polymerase subunit beta' [K03046; EC 2.7.7.6]
* APS55_04995: DNA-directed RNA polymerase subunit alpha [K03040; EC 2.7.7.6]
* APS55_06485: DNA-directed RNA polymerase subunit omega [K03060; EC 2.7.7.6]
* APS55_01300: DNA-directed RNA polymerase subunit delta [K03048]
